Pathway: ABC transporters - Burkholderiales bacterium YL45
KEGG pathway bbay02010
Organism: Burkholderiales bacterium YL45 (Prokaryotes > Bacteria > Betaproteobacteria > unclassified Burkholderiales)
Projected from a reference pathway through KEGG orthologs, so not all of it need apply to this organism.
Class: Environmental Information Processing > Membrane transport

The ATP-binding cassette (ABC) transporters form one of the largest known protein families, and are widespread in bacteria, archaea, and eukaryotes. They couple ATP hydrolysis to active transport of a wide variety of substrates such as ions, sugars, lipids, sterols, peptides, proteins, and drugs. The structure of a prokaryotic ABC transporter usually consists of three components; typically two integral membrane proteins each having six transmembrane segments, two peripheral proteins that bind and hydrolyze ATP, and a periplasmic (or lipoprotein) substrate-binding protein. Many of the genes for the three components form operons as in fact observed in many bacterial and archaeal genomes. On the other hand, in a typical eukaryotic ABC transporter, the membrane spanning protein and the ATP-binding protein are fused, forming a multi-domain protein with the membrane-spanning domain (MSD) and the nucleotide-binding domain (NBD).

Interactions and regulation (reference wiring, genes placed by orthology)
Orthophosphate is linked to the complex of A4V04_09445 [pstB] + A4V04_09485 [pstA] + A4V04_09480 [pstC] + A4V04_09475 [pstS] (relation type not given).
L-Glutamine is linked to the complex of glnQ + A4V04_06620 [glnP] + A4V04_06615 [glnH] (relation type not given).
Lipopolysaccharide is linked to the complex of A4V04_01940 [wzt] + A4V04_01935 [wzm] (relation type not given).
Alkanesulfonate is linked to the complex of A4V04_06975 [ssuB]/A4V04_10380 [ssuB] + A4V04_06970 [ssuC]/A4V04_10385 [ssuC] + A4V04_02760 [ssuA] group (A4V04_02760 [ssuA], A4V04_05245 [ssuA], A4V04_06980 [ssuA], A4V04_10375 [ssuA]) (relation type not given).
L-Glutamate/L-Aspartate is linked to A4V04_08960 [gltL] (relation type not given).
Fe3+ is linked to the complex of A4V04_10545 [afuC] + A4V04_10550 [afuB] + A4V04_09035 [afuA]/A4V04_10555 [afuA] (relation type not given).
Molybdate is linked to the complex of A4V04_07715 [modC]/A4V04_13010 [modC] + A4V04_07720 [modB]/A4V04_13000 [modB] + A4V04_07725 [modA]/A4V04_13005 [modA] (relation type not given).
L-Amino acid is linked to the complex of A4V04_09995 [aapM] + A4V04_09990 [aapQ] + A4V04_09985 [aapJ] (relation type not given).
Lipoprotein is linked to the complex of A4V04_00065 [lolD] + A4V04_00060 [lolC_E_F] (relation type not given).
Lipopolysaccharide is linked to the complex of A4V04_08985 [lptB] + A4V04_08310 [lptG] + A4V04_08315 [lptF] (relation type not given).
Heme is linked to the complex of A4V04_06755 [ccmA] + A4V04_06750 [ccmB] + A4V04_06745 [ccmC] (relation type not given).
D-Methionine is linked to the complex of A4V04_12445 [metN] + A4V04_12450 [metI] + A4V04_04215 [metQ]/A4V04_04220 [metQ]/A4V04_07575 [metQ] (relation type not given).
Phospholipid is linked to the complex of A4V04_10570 [mlaF]/A4V04_12645 [mlaF] + A4V04_10575 [mlaE]/A4V04_12640 [mlaE] + A4V04_12625 [mlaC] + A4V04_10565 [mlaD]/A4V04_12315 [mlaD]/A4V04_12635 [mlaD] + A4V04_12620 [mlaB] (relation type not given).
Adenosine/Inosine/Uridine is linked to the complex of A4V04_09470 [bmpA] + A4V04_09465 [nupC] + A4V04_09455 [nupA] + A4V04_09460 [nupB] (relation type not given).
Cobalt ion is linked to the complex of A4V04_12105 [cbiQ] + A4V04_12095 [cbiM] + A4V04_12110 [cbiO] (relation type not given).
Nickel is linked to the complex of A4V04_12105 [cbiQ] + A4V04_12095 [cbiM] + A4V04_12110 [cbiO] + A4V04_03410 [cbiK]/A4V04_12090 [cbiK] (relation type not given).
Biotin is linked to A4V04_04155 [bioY] (relation type not given).
Biotin is linked to the complex of A4V04_11780 [ecfT] + A4V04_04155 [bioY] (relation type not given).

Genes
A4V04_02760: aliphatic sulfonate ABC transporter [K15553]
A4V04_05245: hypothetical protein [K15553]
A4V04_06980: ABC transporter substrate-binding protein [K15553]
A4V04_10375: aliphatic sulfonate ABC transporter [K15553]
A4V04_06970: ABC transporter permease [K15554]
A4V04_10385: ABC transporter permease [K15554]
A4V04_06975: mannosyltransferase [K15555; EC 7.6.2.14]
A4V04_10380: aliphatic sulfonate ABC transporter ATP-binding protein [K15555; EC 7.6.2.14]
A4V04_07725: molybdate ABC transporter substrate-binding protein [K02020]
A4V04_13005: molybdate ABC transporter substrate-binding protein [K02020]
A4V04_07720: molybdenum ABC transporter permease subunit [K02018]
A4V04_13000: molybdenum ABC transporter permease [K02018]
A4V04_07715: molybdenum ABC transporter ATP-binding protein [K02017; EC 7.3.2.5]
A4V04_13010: hypothetical protein [K02017; EC 7.3.2.5]
A4V04_09035: ABC transporter substrate-binding protein [K02012]
A4V04_10555: ABC transporter substrate-binding protein [K02012]
A4V04_10550: iron ABC transporter permease [K02011]
A4V04_10545: polyamine ABC transporter ATP-binding protein [K02010; EC 7.2.2.7]
A4V04_12625: toluene tolerance protein [K07323]
A4V04_10565: ABC transporter substrate-binding protein [K02067]
A4V04_12315: hypothetical protein [K02067]
A4V04_12635: outer membrane lipid asymmetry maintenance protein MlaD [K02067]
A4V04_10575: ABC transporter permease [K02066]
A4V04_12640: ABC transporter permease [K02066]
A4V04_12620: hypothetical protein [K07122]
A4V04_10570: ABC transporter ATP-binding protein [K02065]
A4V04_12645: ABC transporter ATP-binding protein [K02065]
A4V04_09470: BMP family ABC transporter substrate-binding protein [K07335]
A4V04_09460: sugar ABC transporter permease [K23535]
A4V04_09465: ABC transporter permease [K23536]
A4V04_09455: ABC transporter [K23537]
A4V04_09475: phosphate ABC transporter substrate-binding protein [K02040]
A4V04_09480: phosphate ABC transporter permease subunit PstC [K02037]
A4V04_09485: phosphate ABC transporter, permease protein PstA [K02038]
A4V04_09445: phosphate ABC transporter ATP-binding protein [K02036; EC 7.3.2.1]
A4V04_06615: basic amino acid ABC transporter substrate-binding protein [K10036]
A4V04_06620: nickel transporter [K10037]
glnQ (A4V04_06625): glutamine ABC transporter ATP-binding protein [K10038; EC 7.4.2.1]
A4V04_08960: amino acid ABC transporter ATP-binding protein [K10004; EC 7.4.2.1]
A4V04_09985: amino acid ABC transporter substrate-binding protein [K09969]
A4V04_09990: amino acid ABC transporter permease [K09970]
A4V04_09995: amino acid ABC transporter permease [K09971]
A4V04_04215: methionine ABC transporter substrate-binding protein [K02073]
A4V04_04220: methionine ABC transporter substrate-binding protein [K02073]
A4V04_07575: methionine ABC transporter substrate-binding protein [K02073]
A4V04_12450: DL-methionine transporter permease subunit [K02072]
A4V04_12445: phosphate ABC transporter ATP-binding protein [K02071]
A4V04_12095: cobalamin biosynthesis protein CbiM [K02007]
A4V04_12105: hypothetical protein [K02008]
A4V04_12110: nickel ABC transporter ATP-binding protein [K02006]
A4V04_03410: hypothetical protein [K10094]
A4V04_12090: ATP-dependent DNA ligase [K10094]
A4V04_12100: hypothetical protein [K16915]
A4V04_04155: biotin transporter BioY [K03523]
A4V04_11780: cobalt transporter [K16785]
A4V04_01935: ABC transporter permease [K09690]
A4V04_01940: ABC transporter ATP-binding protein [K09691; EC 7.5.2.14]
A4V04_00060: ABC transporter permease [K09808]
A4V04_00065: lipoprotein ABC transporter ATP-binding protein [K09810; EC 7.6.2.-]
A4V04_06740: heme exporter protein CcmD [K02196]
A4V04_06745: heme ABC transporter permease [K02195]
A4V04_06750: heme exporter protein CcmB [K02194]
A4V04_06755: heme ABC exporter ATP-binding protein CcmA [K02193; EC 7.6.2.5]
A4V04_08315: LPS export ABC transporter permease LptF [K07091]
A4V04_08310: LPS export ABC transporter permease LptG [K11720]
A4V04_08985: LPS export ABC transporter ATP-binding protein [K06861; EC 7.5.2.5]
A4V04_07860: copper ABC transporter permease [K19341]
A4V04_07865: copper ABC transporter ATP-binding protein [K19340]
A4V04_01285: lipid A export permease/ATP-binding protein MsbA [K11085; EC 7.5.2.6]
A4V04_10025: ABC transporter ATP-binding protein [K02471]
